UMP biosynthesis via salvage pathway in Clathrospora elynae

Class: Pyrimidine metabolism. Proteins placed by automatic annotation (unreviewed entries).

Sub-pathway: UMP from uridine
Step 1 of 1: uridine/cytidine kinase (EC 2.7.1.48). Genes: EJ02DRAFT_357394 (A0A6A5SFG1)
  cytidine + ATP = CMP + ADP + H(+) [RHEA:24674]
  uridine + ATP = UMP + ADP + H(+) [RHEA:16825]
